# Glycerolipid metabolism - Rhodococcus sacchari
KEGG pathway rsf00561
Organism: Rhodococcus sacchari (Prokaryotes > Bacteria > Actinomycetota > Rhodococcus)
Genes are placed on KEGG's reference pathway by orthology. The organism may not use every step.
Only part of this genome's gene assignments is listed here.
Class: Metabolism > Lipid metabolism

Acylglycerol degradation (module M00098, partly present):
1) Triacylglycerol => 1,2-Diacyl-sn-glycerol. Triacylglycerol + H2O <=> 1,2-Diacyl-sn-glycerol + Fatty acid (R02250, EC 3.1.1.3). Catalysed by triacylglycerol lipase: OED52_19515.
2) 1,2-Diacyl-sn-glycerol => 1-Acylglycerol. 1,2-Diacyl-sn-glycerol + H2O <=> 1-Acylglycerol + Fatty acid (R02687, EC 3.1.1.3). Catalysed by triacylglycerol lipase: OED52_19515.
3) 1-Acylglycerol => Glycerol. Reaction R01351.

Further reactions:
Glycerol => sn-Glycerol 3-phosphate. ATP + Glycerol <=> ADP + sn-Glycerol 3-phosphate (R00847, EC 2.7.1.30). Catalysed by glycerol kinase: glpK (OED52_14545).
